Dioxin degradation - Staphylococcus epidermidis RP62A (MRSE)
KEGG pathway ser00621
Organism: Staphylococcus epidermidis RP62A (MRSE) (Prokaryotes > Bacteria > Bacilli > Staphylococcus)
The steps and any description are KEGG's general ones. This genome's genes are matched to them by orthology.
Class: Metabolism > Xenobiotics biodegradation and metabolism

[Reactions]
2-Hydroxy-2,4-pentadienoate => 4-Hydroxy-2-oxopentanoate. 2-Hydroxy-2,4-pentadienoate + H2O <=> 4-Hydroxy-2-oxopentanoate (R02601, EC 4.2.1.80). Catalysed by 2-keto-4-pentenoate hydratase: SERP0061.
2-Hydroxymuconate <=> gamma-Oxalocrotonate (R03966, EC 5.3.2.6). Catalysed by 4-oxalocrotonate tautomerase: dmpI (SERP0934).
